MapMan bin: Cellular respiration > oxidative phosphorylation > NADH dehydrogenase complex > assembly > assembly factor (CIAF1)
Species: Chara braunii
Database: MapMan bin assignment (PLAZA 5.0)
Identifier: 2.4.1.5.1
Parent bin: Cellular respiration > oxidative phosphorylation > NADH dehydrogenase complex > assembly

Genes assigned to this bin (1):
- CBR_g51533
